Target: A6I2C5
Organism: Rattus norvegicus (translated from human by orthology)
Identifier: A6I2C5

Regulation collected from pathway and interaction resources:
- A6I5C4 activates A6I2C5 [BioGRID, Cui2007, HINT, HPRD, InnateDB, IntAct, Lit-BM-17, NetPath, SIGNOR, Wang; PMID 21825134, 8139559, 14729945, 20713702, 26496610, 32707033, 33961781, 35271311, 10358930, 25241761, 27107012, 32814053, 11733063, 8596638, 14665640]
- A6JW94 activates A6I2C5 [ACSN, SIGNOR, Wang; PMID 10826997, 12175651, 12444011, 12767520, 16931767, 19030972, 21540285, 11416002, 14623899]
- Pik3r2 activates A6I2C5 [Cui2007, HINT, IntAct, NetPath, Wang; PMID 22402981, 32707033, 33961781, 34831026, 35271311, 11733063, 8596638]
- A6I2C5 inhibits A6I2C5 [NetPath, PhosphoSite, SIGNOR, iPTMnet, phosphoELM; PMID 12502714, 11733063, 8596638, 8765021, 12661022]
- A6JZ71 activates A6I2C5 [Cui2007, HINT, IntAct, Lit-BM-17, NetPath, Wang; PMID 22402981, 33961781, 25814554, 11733063, 8596638]
- Itgb4 activates A6I2C5 [CancerCellMap, Cui2007, NetPath, SIGNOR, Wang; PMID 11733063, 12867433, 7721947, 8143784, 9428518]
- A6KSF8 activates A6I2C5 [ACSN, SIGNOR, Wang; PMID 17496910, 16729043]
- Cbl activates A6I2C5 [ACSN, Wang; PMID 10514377, 17635922]
- Cblb activates (majority of sources) or inhibits A6I2C5 [ACSN, KEGG-MEDICUS, Wang; PMID 10514377, 17635922]
- Cblc (E3 ubiquitin-protein ligase CBL-C) activates A6I2C5 [ACSN, Wang; PMID 10514377, 17635922]
- Erbb4 activates A6I2C5 [ACSN, KEGG-MEDICUS, SIGNOR, Wang; PMID 17496910, 16729043]
- Hras (GTPase HRas) activates A6I2C5 [ACSN, KEGG-MEDICUS, SIGNOR, Wang; PMID 9069260, 21779497]
- A6HDW9 activates A6I2C5 [ACSN, Wang; PMID 17496910]
- A6JD04 activates A6I2C5 [ACSN, KEGG-MEDICUS, Wang; PMID 17496910]
- B7SCI8 activates A6I2C5 [ACSN, KEGG-MEDICUS, Wang; PMID 17496910]
- Crkl (Crk-like protein) activates A6I2C5 [SIGNOR, Wang; PMID 28723560]
- Egf activates A6I2C5 [ACSN, Wang; PMID 17496910]
- Egfr activates A6I2C5 [ACSN, KEGG-MEDICUS, Wang; PMID 17496910]
- Erbb2 activates A6I2C5 [ACSN, Wang; PMID 17496910]
- Fgfr1 activates A6I2C5 [ACSN, KEGG-MEDICUS, Wang; PMID 17496910]
- Fgfr2 activates A6I2C5 [ACSN, KEGG-MEDICUS, Wang; PMID 17496910]
- Fgfr3 activates A6I2C5 [ACSN, KEGG-MEDICUS; PMID 17496910]
- Fgfr4 (Fibroblast growth factor receptor 4) activates A6I2C5 [ACSN, KEGG-MEDICUS; PMID 17496910]
- Flt1 activates A6I2C5 [ACSN, Wang; PMID 17496910]
- Flt3 activates A6I2C5 [ACSN, Wang; PMID 17496910]
- Gab1 activates A6I2C5 [CancerCellMap, KEGG-MEDICUS, NetPath, Wang; PMID 8596638]
- Hbegf (Proheparin-binding EGF-like growth factor) activates A6I2C5 [ACSN, Wang; PMID 17496910]
- Hck (Tyrosine-protein kinase HCK) activates A6I2C5 [HPRD, PhosphoPoint, Wang; PMID 12029088]
- Igf1r (Insulin-like growth factor 1 receptor) activates A6I2C5 [ACSN, KEGG-MEDICUS, Wang; PMID 17496910]
- Met activates A6I2C5 [ACSN, Wang; PMID 17496910]
- Nras (GTPase NRas) activates A6I2C5 [KEGG-MEDICUS, SIGNOR, Wang; PMID 21779497]
- Pdgfrb (Platelet-derived growth factor receptor beta) activates A6I2C5 [ACSN, KEGG-MEDICUS, Wang; PMID 17496910]
- Pik3ap1 activates A6I2C5 [SIGNOR, Wang; PMID 22187458]
- Prkcd acts on A6I2C5 [HPRD, PhosphoPoint; PMID 11676480]
- Prkce acts on A6I2C5 [HPRD, PhosphoPoint; PMID 9822674]
- Signalling regulators without a cited paper, each activates A6I2C5: A0A0G2K505, A0A0U5J7B5, A0A8I5ZPN3, A0A8I6A5V4, A0A8I6AM23, A0A8I6ANY0, A6HZV1, A6I1C1, A6I681, A6IWQ8, A6K2B2, Cd19, Crk, Csk, Cxcl12, Cxcr4, Fgr, Gnb1, Gnb2, Gnb3, Gnb4, Gng10-ps1, Gng11, Gng5, Hcst, Icos, Insrr, Jak2, Jak3, Kdr, Kirrel1, Lpar1, Lpar3, Map2k1, Mras, Nphs1, Nrg1, Nrg2, Pgr, Ptk2, Rhoa, Rras, Rras2, Src, Tyk2, Zap70 [Wang]; A0A8I5Y5L2, Ppp1r13b [Cui2007, Wang]; A0A8I5Y6P1, A6J6S3, Gnai1, Gnai2, Gnai3, Lyn [KEGG-MEDICUS, Wang]; Chrna7, Chrna9, Dab1, Fyn, Paqr5, Paqr7, Paqr8, Traf3, Traf5 [KEGG-MEDICUS]
- A0A0G2JSI8 induces transcription of A6I2C5 [ExTRI, HTRIdb; PMID 23365759, 20610535]
- Binding partners, no direction known: Krt18 [Cui2007, Wang]; Krt18 [Cui2007, Wang]; Pik3ca [NetPath, Wang; PMID 11733063, 8596638, 8765021]; Pik3cd [NetPath, Wang; PMID 11733063, 8596638, 8765021]; Pik3cg [NetPath, Wang; PMID 11733063, 8596638, 8765021]; Ywhaq [HPRD, SPIKE; PMID 7479742]